Pathway: Two-component system - Zymobacter palmae
KEGG pathway zpl02020
Organism: Zymobacter palmae (Prokaryotes > Bacteria > other Gammaproteobacteria > Zymobacter)
Genes are placed on KEGG's reference pathway by orthology. The organism may not use every step.
Class: Environmental Information Processing > Signal transduction

Two-component signal transduction systems enable bacteria to sense, respond, and adapt to changes in their environment or in their intracellular state. Each two-component system consists of a sensor protein-histidine kinase (HK) and a response regulator (RR). In the prototypical two-component pathway, the sensor HK phosphorylates its own conserved His residue in response to a signal(s) in the environment. Subsequently, the phosphoryl group of HK is transferred onto a specific Asp residue on the RR. The activated RR can then effect changes in cellular physiology, often by regulating gene expression. Two-component pathways thus often enable cells to sense and respond to stimuli by inducing changes in transcription.

Interactions and regulation (reference wiring, genes placed by orthology):
- Orthophosphate is linked to ZBT109_0080 [phoR] (relation type not given).
- ZBT109_0080 [phoR] activates ZBT109_0081 [phoB] by phosphorylation.
- ZBT109_0081 [phoB] induces expression of ZBT109_2453 [ALP].
- ZBT109_0756 [rstB] activates ZBT109_0755 [rstA] by phosphorylation.
- ZBT109_1805 [baeS] activates ZBT109_1806 [baeR] by phosphorylation.
- ZBT109_1806 [baeR] represses expression of ZBT109_2208 [mdtA], ZBT109_2207 [mdtB] and ZBT109_2206 [mdtC].
- Potassium cation activates ZBT109_2678 [kdpD].
- ZBT109_2678 [kdpD] activates ZBT109_2677 [kdpE] by phosphorylation.
- ZBT109_1105 [qseB] induces expression of ZBT109_0216 [fliC] group (ZBT109_0216 [fliC], ZBT109_0218 [fliC], ZBT109_1575 [fliC], ZBT109_1577 [fliC]), ZBT109_1578 [fliA]/ZBT109_1884 [fliA], ZBT109_1652 [motA], ZBT109_1004 [flhD]/ZBT109_1653 [flhD] and ZBT109_1002 [flhC]/ZBT109_1654 [flhC].
- Nitrogen is linked to ZBT109_2730 [glnL] (relation type not given).
- ZBT109_2730 [glnL] activates ZBT109_2731 [glnG] by phosphorylation.
- ZBT109_2731 [glnG] induces expression of ZBT109_0412 [glnA]/ZBT109_2729 [glnA].
- ZBT109_2133 [rpoN] induces expression of ZBT109_0922 [pilA].
- ZBT109_1760 [glrK] activates ZBT109_2133 [rpoN] by phosphorylation.
- The complex of ZBT109_1650 [cheA] + ZBT109_1672 [trg] group (ZBT109_1672 [trg], ZBT109_1745 [trg], ZBT109_0192 [mcp], ZBT109_2550 [mcp]) + ZBT109_1649 [cheW] activates ZBT109_1645 [cheY] and ZBT109_1646 [cheB] by phosphorylation.
- ZBT109_1646 [cheB] inhibits ZBT109_1672 [trg] group by demethylation.
- ZBT109_1648 [cheR] activates ZBT109_1672 [trg] group by methylation.
- ZBT109_1406 [regB] activates ZBT109_1407 [regA] by phosphorylation.
- ZBT109_1407 [regA] induces expression of ZBT109_0285 [cydA]/ZBT109_1842 [cydA] and ZBT109_0286 [cydB]/ZBT109_1841 [cydB].
- ZBT109_1626 [flgM] inhibits ZBT109_1578 [fliA]/ZBT109_1884 [fliA].

Genes:
- ZBT109_0080: signal transduction histidine kinase [K07636; EC 2.7.13.3]
- ZBT109_0081: two component transcriptional regulator, winged helix family [K07657]
- ZBT109_2453: alkaline phosphatase [K01077; EC 3.1.3.1]
- ZBT109_2452: ABC-type phosphate transport system [K02040]
- ZBT109_0756: signal transduction histidine kinase [K07639; EC 2.7.13.3]
- ZBT109_0755: two component transcriptional regulator, winged helix family [K07661]
- ZBT109_1937: trypsin-like serine proteases [K04771; EC 3.4.21.107]
- ZBT109_1805: signal transduction histidine kinase [K07642; EC 2.7.13.3]
- ZBT109_1806: response regulators consisting of a CheY-like [K07664]
- ZBT109_2208: putative efflux transport protein [K07799]
- ZBT109_2207: cation/multidrug efflux pump [K07788]
- ZBT109_2206: probable drug efflux pump transmembrane protein [K07789]
- ZBT109_1563: predicted pyridoxalphosphate-dependent enzyme [K07806; EC 2.6.1.87]
- ZBT109_1105: two component transcriptional regulator, winged helix family [K07666]
- ZBT109_1004: Zn-dependent carboxypeptidase [K02403]
- ZBT109_1653: uncharacterized protein conserved in bacteria [K02403]
- ZBT109_1002: ABC-type cobalt transport system, permease [K02402]
- ZBT109_1654: predicted metal-dependent hydrolase [K02402]
- ZBT109_0216: flagellin and related hook-associated proteins [K02406]
- ZBT109_0218: flagellin and related hook-associated proteins [K02406]
- ZBT109_1575: flagellin and related hook-associated proteins [K02406]
- ZBT109_1577: flagellin and related hook-associated proteins [K02406]
- ZBT109_1578: sigma 28 [K02405]
- ZBT109_1884: DNA-directed RNA polymerase specialized sigma factor [K02405]
- ZBT109_1652: flagellar motor component [K02556]
- ZBT109_2678: osmosensitive K+ channel histidine kinase [K07646; EC 2.7.13.3]
- ZBT109_2677: response regulators consisting of a CheY-like [K07667]
- ZBT109_0061: tryptophanyl-tRNA synthetase [K00692; EC 2.4.1.10]
- ZBT109_0692: levansucrase [K00692; EC 2.4.1.10]
- ZBT109_1224: uncharacterized protein conserved in bacteria [K00692; EC 2.4.1.10]
- ZBT109_2596: levansucrase [K00692; EC 2.4.1.10]
- ZBT109_2698: levansucrase [K00692; EC 2.4.1.10]
- ZBT109_2699: beta-fructosidases [K00692; EC 2.4.1.10]
- ZBT109_2700: permeases of the major facilitator [K00692; EC 2.4.1.10]
- ZBT109_0001: ATPase [K02313]
- ZBT109_1262: outer membrane porin, receptor for ferric enterobactin and colicins B and D [K19611]
- ZBT109_0553: citrate lyase synthetase [K01910; EC 6.2.1.22]
- ZBT109_0557: citrate lyase, gamma subunit [K01646]
- ZBT109_0556: citrate lyase beta subunit [K01644; EC 4.1.3.34]
- ZBT109_0555: citrate lyase, alpha subunit [K01643; EC 2.8.3.10]
- ZBT109_0554: triphosphoribosyl-dephospho-CoA synthetase [K13927; EC 2.7.7.61, 2.4.2.52]
- ZBT109_0861: malic enzyme [K00027; EC 1.1.1.38]
- ZBT109_1792: carbon storage regulator [K03563]
- ZBT109_0694: P pilus assembly protein, chaperone PapD [K07346]
- ZBT109_0696: P pilus assembly protein, porin PapC [K07347]
- ZBT109_1670: P pilus assembly protein, porin PapC [K07347]
- ZBT109_0728: UTP:GlnB (protein PII) uridylyltransferase [K00990; EC 2.7.7.59]
- ZBT109_2730: signal transduction histidine kinase [K07708; EC 2.7.13.3]
- ZBT109_2731: response regulator containing CheY-like [K07712]
- ZBT109_0412: glutamine synthetase [K01915; EC 6.3.1.2]
- ZBT109_2729: glutamine synthetase [K01915; EC 6.3.1.2]
- ZBT109_2133: RNA polymerase sigma-54 factor [K03092]
- ZBT109_0922: Tfp pilus assembly protein, major pilin PilA [K02650]
- ZBT109_1760: signal transduction histidine kinase [K07711; EC 2.7.13.3]
- ZBT109_1648: chemotaxis protein methyltransferase CheR [K00575; EC 2.1.1.80]
- ZBT109_0192: probable methyl-accepting chemotaxis protein [K03406]
- ZBT109_2550: methyl-accepting chemotaxis sensory transducer with Pas/Pac sensor [K03406]
- ZBT109_1672: methyl-accepting chemotaxis protein [K05876]
- ZBT109_1745: methyl-accepting chemotaxis protein [K05876]
- ZBT109_1649: chemotaxis signal transduction protein [K03408]
- ZBT109_1650: chemotaxis protein histidine kinase [K03407; EC 2.7.13.3]
- ZBT109_1645: two-component system, chemotaxis family, response regulator CheY [K03413]
- ZBT109_1646: two-component system chemotaxis family, response regulator CheB [K03412; EC 3.1.1.61, 3.5.1.44]
- ZBT109_0428: ABC-type polar amino acid transport system [K10004; EC 7.4.2.1]
- ZBT109_1406: signal transduction histidine kinase [K15011; EC 2.7.13.3]
- ZBT109_1407: response regulator receiver domain protein [K15012]
- ZBT109_0285: cytochrome bd-type quinoloxidase, subunit 1 [K00425; EC 7.1.1.7]
- ZBT109_1842: cytochrome bd-type quinoloxidase, subunit 1 [K00425; EC 7.1.1.7]
- ZBT109_0286: cytochrome bd-type quinoloxidase, subunit 2 [K00426; EC 7.1.1.7]
- ZBT109_1841: cytochrome bd-type quinoloxidase, subunit 2 [K00426; EC 7.1.1.7]
- ZBT109_2036: type I secretion outer membrane protein, TolC [K12340]
- ZBT109_1905: protein-tyrosine-phosphatase [K25307; EC 3.1.3.48]
- ZBT109_1626: negative regulator of flagellin synthesis [K02398]
